Pathway: Virion - Hepatitis viruses - Tetrapisispora phaffii
KEGG pathway tpf03272
Organism: Tetrapisispora phaffii (Eukaryotes > Fungi > Ascomycetes > Saccharomycetes)
The steps and any description are KEGG's general ones. This genome's genes are matched to them by orthology.
Class: Genetic Information Processing > Information processing in viruses

Genes:
  TPHA0G01420 (TPHA_0G01420): hypothetical protein [K12200]
  TPHA0B04440 (TPHA_0B04440): hypothetical protein [K19476]
  TPHA0B01140 (TPHA_0B01140): hypothetical protein [K12197]
  TPHA0G02270 (TPHA_0G02270): hypothetical protein [K12194]
  TPHA0I02610 (TPHA_0I02610): hypothetical protein [K15053]
  TPHA0I03200 (TPHA_0I03200): hypothetical protein [K12196]
  TPHA0O00750 (TPHA_0O00750): hypothetical protein [K12183]
